External stimuli response > pathogen > pattern-triggered immunity (PTI) network > bacterial elicitor response
Miscanthus sinensis, MapMan bin assignment (PLAZA 5.0)

Identifier: 26.9.1.1
Parent bin: External stimuli response > pathogen > pattern-triggered immunity (PTI) network
Child terms with annotated genes: External stimuli response > pathogen > pattern-triggered immunity (PTI) network > bacterial elicitor response > FLS2-BAK1 flagellin receptor complex (15); External stimuli response > pathogen > pattern-triggered immunity (PTI) network > bacterial elicitor response > protein kinase (BSK1) (4); External stimuli response > pathogen > pattern-triggered immunity (PTI) network > bacterial elicitor response > protein kinase (PCRK) (4)

External stimuli response > pathogen > pattern-triggered immunity (PTI) network > bacterial elicitor response > FLS2-BAK1 flagellin receptor complex (15):
Misin01G025700, Misin01G404200, Misin02G013900, Misin02G410000, Misin07G127600, Misin07G377800, Misin08G176300, Misin11G095800, Misin11G214200, Misin12G104000, Misin12G202500, Misin13G040900, Misin16G007700, MisinT005100, MisinT033900

External stimuli response > pathogen > pattern-triggered immunity (PTI) network > bacterial elicitor response > protein kinase (BSK1) (4):
Misin02G282700, Misin01G293800, Misin01G494500, Misin02G505100

External stimuli response > pathogen > pattern-triggered immunity (PTI) network > bacterial elicitor response > protein kinase (PCRK) (4):
Misin08G331600, Misin01G213600, Misin02G200400, Misin07G545000
